# Ubiquinone and other terpenoid-quinone biosynthesis - Neofusicoccum parvum
KEGG pathway npa00130
Organism: Neofusicoccum parvum (Eukaryotes > Fungi > Ascomycetes > Dothideomycetes)
The steps and any description are KEGG's general ones. This genome's genes are matched to them by orthology.
Class: Metabolism > Metabolism of cofactors and vitamins

Ubiquinone (UQ), also called coenzyme Q, and plastoquinone (PQ) are electron carriers in oxidative phosphorylation and photosynthesis, respectively. The quinoid nucleus of ubiquinone is derived from the shikimate pathway; 4-hydroxybenzoate is directly formed from chorismate in bacteria, while it can be formed from either chorismate or tyrosine in yeast. The following biosynthesis of terpenoid moiety involves reactions of prenylation, decarboxylation, and three hydroxylations alternating with three methylations. The order of these reactions are somewhat different between bacteria and yeast. Phylloquinone (vitamin K1), menaquinone (vitamin K2), and tocopherol (vitamin E) are fat-soluble vitamins. Phylloquinone is a compound present in all photosynthetic plants serving as a cofactor for photosystem I-mediated electron transport. Menaquinone is an obligatory component of the electron-transfer pathway in bacteria.

Ubiquinone biosynthesis, eukaryotes, 4-hydroxybenzoate + polyprenyl-PP => ubiquinone (module M00128, complete in this genome):
(1) 4-Hydroxybenzoate + all-trans-Polyprenyl diphosphate => 4-Hydroxy-3-polyprenylbenzoate. all-trans-Polyprenyl diphosphate + 4-Hydroxybenzoate <=> 4-Hydroxy-3-polyprenylbenzoate + Diphosphate (R05000, EC 2.5.1.39). Catalysed by 4-hydroxybenzoate polyprenyltransferase: UCRNP2_1706.
(2) 4-Hydroxy-3-polyprenylbenzoate => 3,4-Dihydroxy-5-polyprenylbenzoate. 4-Hydroxy-3-polyprenylbenzoate + 2 Reduced [2Fe-2S] ferredoxin + Oxygen + 2 H+ <=> 3,4-Dihydroxy-5-polyprenylbenzoate + 2 Oxidized [2Fe-2S] ferredoxin + H2O (R08770, EC 1.14.15.45). Catalysed by 4-hydroxy-3-polyprenylbenzoate 5-hydroxylase / 2-methoxy-6-polyprenylphenol 4-hydroxylase: UCRNP2_8694.
(3) 3,4-Dihydroxy-5-polyprenylbenzoate => 3-Methoxy-4-hydroxy-5-polyprenylbenzoate. 3,4-Dihydroxy-5-polyprenylbenzoate + S-Adenosyl-L-methionine <=> 3-Methoxy-4-hydroxy-5-polyprenylbenzoate + S-Adenosyl-L-homocysteine (R08771, EC 2.1.1.114). Catalysed by polyprenyldihydroxybenzoate methyltransferase / 3-demethylubiquinol 3-O-methyltransferase: UCRNP2_3081.
(4) 3-Methoxy-4-hydroxy-5-polyprenylbenzoate => 2-Polyprenyl-6-methoxyphenol. 3-Methoxy-4-hydroxy-5-polyprenylbenzoate <=> 2-Polyprenyl-6-methoxyphenol + CO2 (R08772, EC 4.1.1.130). Catalysed by 4-hydroxy-3-methoxy-5-polyprenylbenzoate decarboxylase: UCRNP2_8809.
(5) 2-Polyprenyl-6-methoxyphenol => 2-Methoxy-6-all-trans-polyprenyl-1,4-benzoquinol. 2-Polyprenyl-6-methoxyphenol + 2 Reduced [2Fe-2S] ferredoxin + Oxygen + 2 H+ <=> 2-Methoxy-6-all-trans-polyprenyl-1,4-benzoquinol + 2 Oxidized [2Fe-2S] ferredoxin + H2O (R13426, EC 1.14.15.46). Catalysed by 4-hydroxy-3-polyprenylbenzoate 5-hydroxylase / 2-methoxy-6-polyprenylphenol 4-hydroxylase: UCRNP2_8694.
(6) 2-Methoxy-6-all-trans-polyprenyl-1,4-benzoquinol => 5-Methoxy-2-methyl-3-(all-trans-polyprenyl)benzene-1,4-diol. S-Adenosyl-L-methionine + 2-Methoxy-6-all-trans-polyprenyl-1,4-benzoquinol <=> S-Adenosyl-L-homocysteine + 5-Methoxy-2-methyl-3-(all-trans-polyprenyl)benzene-1,4-diol (R09737, EC 2.1.1.201). Catalysed by 2-methoxy-6-polyprenyl-1,4-benzoquinol methylase: UCRNP2_2940.
(7) 5-Methoxy-2-methyl-3-(all-trans-polyprenyl)benzene-1,4-diol <=> 2-Polyprenyl-3-methyl-6-methoxy-1,4-benzoquinone. Reaction R13456. No gene is listed for this step.
(8) 2-Polyprenyl-3-methyl-6-methoxy-1,4-benzoquinone => 2-Polyprenyl-3-methyl-5-hydroxy-6-methoxy-1,4-benzoquinone. Reaction R13408. No gene is listed for this step.
(9) 2-Polyprenyl-3-methyl-5-hydroxy-6-methoxy-1,4-benzoquinone <=> Ubiquinone. 2-Polyprenyl-3-methyl-5-hydroxy-6-methoxy-1,4-benzoquinone + S-Adenosyl-L-methionine <=> Ubiquinone + S-Adenosyl-L-homocysteine (R08781, EC 2.1.1.64). Catalysed by polyprenyldihydroxybenzoate methyltransferase / 3-demethylubiquinol 3-O-methyltransferase: UCRNP2_3081.

Further reactions:
4-Hydroxy-3-polyprenylbenzoate => 2-Polyprenylphenol. 2-Polyprenylphenol + CO2 <=> 4-Hydroxy-3-polyprenylbenzoate (R04985, EC 4.1.1.98). Catalysed by flavin prenyltransferase: UCRNP2_4414.
5-Methoxy-2-methyl-3-(all-trans-polyprenyl)benzene-1,4-diol => 3-Demethylubiquinol. 5-Methoxy-2-methyl-3-(all-trans-polyprenyl)benzene-1,4-diol + Reduced acceptor + Oxygen <=> 3-Demethylubiquinol + Acceptor + H2O (R12067, EC 1.14.99.60). Catalysed by 3-demethoxyubiquinol 3-hydroxylase: UCRNP2_1777.
Phylloquinone => Phylloquinol. Phylloquinone + NADH + H+ <=> Phylloquinol + NAD+ (R03816, EC 1.6.5.2). Catalysed by NAD(P)H dehydrogenase (quinone): UCRNP2_4209.
Links 2-Polyprenyl-3-methyl-6-methoxy-1,4-benzoquinone and 2-Polyprenyl-3-methyl-5-hydroxy-6-methoxy-1,4-benzoquinone. 2-Polyprenyl-3-methyl-6-methoxy-1,4-benzoquinone + Reduced acceptor + Oxygen <=> 2-Polyprenyl-3-methyl-5-hydroxy-6-methoxy-1,4-benzoquinone + Acceptor + H2O (R08775, EC 1.14.13.-). Catalysed by 3-demethoxyubiquinol 3-hydroxylase: UCRNP2_1777.
Menaquinone => Menaquinol. Menaquinone + H+ + NADH <=> Menaquinol + NAD+ (R02964, EC 1.6.5.2). Catalysed by NAD(P)H dehydrogenase (quinone): UCRNP2_4209.
L-Tyrosine => 3-(4-Hydroxyphenyl)pyruvate. L-Tyrosine + 2-Oxoglutarate <=> 3-(4-Hydroxyphenyl)pyruvate + L-Glutamate (R00734, EC 2.6.1.5, 2.6.1.57). Catalysed by aromatic amino acid aminotransferase I / 2-aminoadipate transaminase: UCRNP2_4527, UCRNP2_8015.
3-(4-Hydroxyphenyl)pyruvate => Homogentisate. 3-(4-Hydroxyphenyl)pyruvate + Oxygen <=> Homogentisate + CO2 (R02521, EC 1.13.11.27). Catalysed by 4-hydroxyphenylpyruvate dioxygenase: UCRNP2_10250.
4-Coumarate => p-Coumaroyl-CoA. ATP + 4-Coumarate + CoA <=> AMP + Diphosphate + p-Coumaroyl-CoA (R01616, EC 6.2.1.12). Catalysed by 4-coumarate--CoA ligase: UCRNP2_4780, UCRNP2_5669, UCRNP2_5696, UCRNP2_4849, UCRNP2_7021, UCRNP2_683.
2-Hexaprenyl-3-methyl-5-hydroxy-6-methoxy-1,4-benzoquinone => Ubiquinone. 2-Hexaprenyl-3-methyl-5-hydroxy-6-methoxy-1,4-benzoquinone + S-Adenosyl-L-methionine <=> Ubiquinone-6 + S-Adenosyl-L-homocysteine (R02175, EC 2.1.1.64). Catalysed by polyprenyldihydroxybenzoate methyltransferase / 3-demethylubiquinol 3-O-methyltransferase: UCRNP2_3081.
S-Adenosyl-L-methionine + 3-Demethylubiquinone-9 <=> S-Adenosyl-L-homocysteine + Ubiquinone-9 (R07235, EC 2.1.1.64). Catalysed by polyprenyldihydroxybenzoate methyltransferase / 3-demethylubiquinol 3-O-methyltransferase: UCRNP2_3081.
2-Polyprenyl-6-methoxyphenol + Oxygen <=> 2-Polyprenyl-6-methoxy-1,4-benzoquinone + H2O (R08773, EC 1.14.13.-). Catalysed by 4-hydroxy-3-polyprenylbenzoate 5-hydroxylase / 2-methoxy-6-polyprenylphenol 4-hydroxylase: UCRNP2_8694.
2-Polyprenyl-6-methoxy-1,4-benzoquinone + S-Adenosyl-L-methionine <=> 2-Polyprenyl-3-methyl-6-methoxy-1,4-benzoquinone + S-Adenosyl-L-homocysteine (R08774). Catalysed by 2-methoxy-6-polyprenyl-1,4-benzoquinol methylase: UCRNP2_2940.

Modules complete in this genome:
Ubiquinone biosynthesis, eukaryotes, 4-hydroxybenzoate + polyprenyl-PP => ubiquinone (M00128)
